# Fructose and mannose metabolism - Achromobacter denitrificans
KEGG pathway adt00051
Organism: Achromobacter denitrificans (Prokaryotes > Bacteria > Betaproteobacteria > Achromobacter)
Genes are placed on KEGG's reference pathway by orthology. The organism may not use every step.
Class: Metabolism > Carbohydrate metabolism

GDP-Man biosynthesis, Fru-6P => GDP-Man (module M01000, complete in this genome)
Step 1: D-Fructose 6-phosphate <=> D-Mannose 6-phosphate. D-Mannose 6-phosphate <=> D-Fructose 6-phosphate (R00772, EC 5.3.1.8). Catalysed by mannose-1-phosphate guanylyltransferase / mannose-6-phosphate isomerase: cpsB (APT56_19930).
Step 2: D-Mannose 6-phosphate <=> D-Mannose 1-phosphate (R01818, EC 5.4.2.8). Catalysed by phosphomannomutase / phosphoglucomutase: APT56_19905, APT56_24625.
Step 3: D-Mannose 1-phosphate => GDP-mannose. GTP + D-Mannose 1-phosphate <=> Diphosphate + GDP-mannose (R00885, EC 2.7.7.13). Catalysed by mannose-1-phosphate guanylyltransferase / mannose-6-phosphate isomerase: cpsB.

GDP-L-Fuc biosynthesis, GDP-Man => GDP-L-Fuc (module M01016, complete in this genome)
Step 1: GDP-mannose => GDP-4-dehydro-6-deoxy-D-mannose. GDP-mannose <=> GDP-4-dehydro-6-deoxy-D-mannose + H2O (R00888, EC 4.2.1.47). Catalysed by GDPmannose 4,6-dehydratase: APT56_19940.
Step 2: GDP-4-dehydro-6-deoxy-D-mannose => GDP-L-fucose. GDP-L-fucose + NADP+ <=> GDP-4-dehydro-6-deoxy-D-mannose + NADPH + H+ (R05692, EC 1.1.1.271). Catalysed by GDP-L-fucose synthase: APT56_19945.

Further reactions
* D-Fructose 1,6-bisphosphate => D-Fructose 6-phosphate. D-Fructose 1,6-bisphosphate + H2O <=> D-Fructose 6-phosphate + Orthophosphate (R00762, EC 3.1.3.11). Catalysed by fructose-1,6-bisphosphatase I: APT56_08400.
* D-Fructose 1,6-bisphosphate <=> D-Glyceraldehyde 3-phosphate. D-Fructose 1,6-bisphosphate <=> Glycerone phosphate + D-Glyceraldehyde 3-phosphate (R01068, EC 4.1.2.13). Catalysed by fructose-bisphosphate aldolase, class II: APT56_22320.
* D-Glyceraldehyde 3-phosphate <=> Glycerone phosphate (R01015, EC 5.3.1.1). Catalysed by triosephosphate isomerase (TIM): APT56_06020.
* D-Fructose 1-phosphate <=> Glycerone phosphate + D-Glyceraldehyde (R02568, EC 4.1.2.13). Catalysed by fructose-bisphosphate aldolase, class II: APT56_22320.
* D-Mannose => D-Mannose 6-phosphate. Protein N(pi)-phospho-L-histidine + D-Mannose <=> Protein histidine + D-Mannose 6-phosphate (R02630, EC 2.7.1.191). Catalysed by mannose PTS system EIIA component: APT56_09985.
* (Alginate)n <=> Oligouronide with 4-deoxy-alpha-L-erythro-hex-4-enopyranuronosyl group (R03706, EC 4.2.2.3). Catalysed by poly(beta-D-mannuronate) lyase: APT56_25095.
* 2,4-Diketo-3-deoxy-L-fuconate => (S)-Lactate. 2,4-Diketo-3-deoxy-L-fuconate + H2O <=> (S)-Lactate + Pyruvate (R10691, EC 3.7.1.26). Catalysed by 2,4-didehydro-3-deoxy-L-rhamnonate hydrolase: APT56_19560.
* L-Fuculose 1-phosphate => (S)-Lactaldehyde + Glycerone phosphate. L-Fuculose 1-phosphate <=> Glycerone phosphate + (S)-Lactaldehyde (R02262, EC 4.1.2.17). Catalysed by L-fuculose-phosphate aldolase: APT56_19220.
* 2-Dehydro-3-deoxy-L-fuconate => 2,4-Diketo-3-deoxy-L-fuconate. 2-Dehydro-3-deoxy-L-fuconate + NAD+ <=> 2,4-Diketo-3-deoxy-L-fuconate + NADH + H+ (R10690, EC 1.1.1.434). Catalysed by 2-dehydro-3-deoxy-L-fuconate 4-dehydrogenase: APT56_19565.

Other genes on the map
* APT56_11210: class II aldolase [K29131; EC 1.13.12.25]

Modules complete in this genome
* GDP-L-Fuc biosynthesis, GDP-Man => GDP-L-Fuc (M01016)
* GDP-Man biosynthesis, Fru-6P => GDP-Man (M01000)
